Organism: Asparagus officinalis
Source: MapMan bin assignment (PLAZA 5.0)

Bifunctional dehydrogenase and glyoxylate reductase (2):
evm.TU.AsparagusV1_Unassigned.248.V1.1, evm.TU.AsparagusV1_08.484.V1.1

MapMan bin: Amino acid metabolism > degradation > gamma-aminobutyrate (GABA) > gamma-hydroxybutyrate formation
Identifier: 4.2.2.3
Parent bin: Amino acid metabolism > degradation > gamma-aminobutyrate (GABA)
Child terms with annotated genes: Amino acid metabolism > degradation > gamma-aminobutyrate (GABA) > gamma-hydroxybutyrate formation > bifunctional gamma-hydroxybutyrate dehydrogenase and glyoxylate reductase (2)
